L-histidine biosynthesis in Acinetobacter parvus DSM 16617 = CIP 108168

Class: Amino-acid biosynthesis. Proteins placed by automatic annotation (unreviewed entries).

Sub-pathway: L-histidine from 5-phospho-alpha-D-ribose 1-diphosphate
Step 1 of 9: ATP phosphoribosyltransferase (EC 2.4.2.17). Genes: hisG (F988_02222, N8RNB7)
  1-(5-phospho-beta-D-ribosyl)-ATP + diphosphate = 5-phospho-alpha-D-ribose 1-diphosphate + ATP [RHEA:18473]
Step 3 of 9: phosphoribosyl-AMP cyclohydrolase (EC 3.5.4.19); phosphoribosyl-ATP diphosphatase (EC 3.6.1.31). Genes: hisI (F988_00274, N8RVC1)
  1-(5-phospho-beta-D-ribosyl)-5'-AMP + H2O = 1-(5-phospho-beta-D-ribosyl)-5-[(5-phospho-beta-D-ribosylamino)methylideneamino]imidazole-4-carboxamide [RHEA:20049]
  1-(5-phospho-beta-D-ribosyl)-ATP + H2O = 1-(5-phospho-beta-D-ribosyl)-5'-AMP + diphosphate + H(+) [RHEA:22828]
Step 4 of 9: 1-(5-phosphoribosyl)-5-[(5-phosphoribosylamino)methylideneamino]imidazole-4-carboxamide isomerase (EC 5.3.1.16). Genes: hisA (F988_02632, N8RIJ2)
  1-(5-phospho-beta-D-ribosyl)-5-[(5-phospho-beta-D-ribosylamino)methylideneamino]imidazole-4-carboxamide = 5-[(5-phospho-1-deoxy-D-ribulos-1-ylimino)methylamino]-1-(5-phospho-beta-D-ribosyl)imidazole-4-carboxamide [RHEA:15469]
Step 5 of 9: imidazole glycerol-phosphate synthase (EC 4.3.2.10). Genes: hisF (F988_02637, N8RIJ7)
  5-[(5-phospho-1-deoxy-D-ribulos-1-ylimino)methylamino]-1-(5-phospho-beta-D-ribosyl)imidazole-4-carboxamide + L-glutamine = D-erythro-1-(imidazol-4-yl)glycerol 3-phosphate + 5-amino-1-(5-phospho-beta-D-ribosyl)imidazole-4-carboxamide + L-glutamate + H(+) [RHEA:24793]
Step 5 of 9: imidazole glycerol-phosphate synthase (EC 4.3.2.10); glutaminase (EC 3.5.1.2). Genes: hisH (F988_02631, N8RM65)
  5-[(5-phospho-1-deoxy-D-ribulos-1-ylimino)methylamino]-1-(5-phospho-beta-D-ribosyl)imidazole-4-carboxamide + L-glutamine = D-erythro-1-(imidazol-4-yl)glycerol 3-phosphate + 5-amino-1-(5-phospho-beta-D-ribosyl)imidazole-4-carboxamide + L-glutamate + H(+) [RHEA:24793]
  L-glutamine + H2O = L-glutamate + NH4(+) [RHEA:15889]
Step 6 of 9: imidazoleglycerol-phosphate dehydratase (EC 4.2.1.19). Genes: hisB (F988_02630, N8Q8W3)
  D-erythro-1-(imidazol-4-yl)glycerol 3-phosphate = 3-(imidazol-4-yl)-2-oxopropyl phosphate + H2O [RHEA:11040]
Step 7 of 9: histidinol-phosphate transaminase (EC 2.6.1.9). Genes: hisC (F988_02218, N8RJM1)
  L-histidinol phosphate + 2-oxoglutarate = 3-(imidazol-4-yl)-2-oxopropyl phosphate + L-glutamate [RHEA:23744]
Step 9 of 9: histidinol dehydrogenase (EC 1.1.1.23). Genes: hisD (F988_02219, N8RPX2)
  L-histidinol + 2 NAD(+) + H2O = L-histidine + 2 NADH + 3 H(+) [RHEA:20641]

Not placed at a step:
Other members. Genes: hisZ (F988_01749, N8RKS5)
